# Oxidative phosphorylation - Hyphococcus formosus
KEGG pathway hfo00190
Organism: Hyphococcus formosus (Prokaryotes > Bacteria > Alphaproteobacteria > Hyphococcus)
Derived from the reference map by orthology, which does not show that the pathway is active here.
Only part of this genome's gene assignments is listed here.
Class: Metabolism > Energy metabolism

## Reactions
- Succinate + Quinone => Fumarate + Hydroquinone. Quinone + Succinate <=> Hydroquinone + Fumarate (R02164, EC 1.3.5.1). Catalysed by succinate dehydrogenase flavoprotein subunit: sdhA (ABFZ83_13055); succinate dehydrogenase cytochrome b subunit: sdhC (ABFZ83_13065); succinate dehydrogenase membrane anchor subunit: sdhD (ABFZ83_13060).
- Ubiquinone + NADH + H+ => Ubiquinol + NAD+. Ubiquinone + NADH + H+ + 4 H+ <=> Ubiquinol + NAD+ + 4 H+ (R11945, EC 7.1.1.2). Catalysed by NADH-quinone oxidoreductase subunit A: ndhC (ABFZ83_08165); NADH-quinone oxidoreductase subunit D: ABFZ83_08150; NADH-quinone oxidoreductase subunit E: nuoE (ABFZ83_08140); NADH-quinone oxidoreductase subunit F: nuoF (ABFZ83_08130); NADH-quinone oxidoreductase subunit G: nuoG (ABFZ83_08100); NADH-quinone oxidoreductase subunit H: nuoH (ABFZ83_08075); NADH-quinone oxidoreductase subunit I: nuoI (ABFZ83_08070); NADH-quinone oxidoreductase subunit K: nuoK (ABFZ83_08060); NADH-quinone oxidoreductase subunit L: nuoL (ABFZ83_08055); NADH-quinone oxidoreductase subunit N: nuoN (ABFZ83_08045).

## Other genes on the map
- petA (ABFZ83_04760): ubiquinol-cytochrome c reductase iron-sulfur subunit [K00411; EC 7.1.1.8]
- cydB (ABFZ83_11950): cytochrome bd ubiquinol oxidase subunit II [K00426; EC 7.1.1.7]
- ppa (ABFZ83_12715): inorganic pyrophosphatase [K01507; EC 3.6.1.1]
- atpF (ABFZ83_09390): F0F1 ATP synthase subunit B [K02109]
- atpA (ABFZ83_12420): F-type H+/Na+-transporting ATPase subunit alpha [K02111; EC 7.1.2.2, 7.2.2.1]
- atpD (ABFZ83_12430): F-type H+/Na+-transporting ATPase subunit beta [K02112; EC 7.1.2.2, 7.2.2.1]
- ABFZ83_12435: F0F1 ATP synthase subunit epsilon [K02114]
- ABFZ83_13410: heme o synthase [K02257; EC 2.5.1.141]
- ctaD (ABFZ83_13400): cytochrome c oxidase subunit I [K02274; EC 7.1.1.9]
- ppk2 (ABFZ83_11285): polyphosphate kinase [K22468; EC 2.7.4.34]

## Modules complete in this genome
- NADH:quinone oxidoreductase, prokaryotes (M00144)
- Succinate dehydrogenase, prokaryotes (M00149)
- Cytochrome bc1 complex respiratory unit (M00151)
- Cytochrome c oxidase, prokaryotes (M00155)
- F-type ATPase, prokaryotes and chloroplasts (M00157)
